AGORA2 Bacillus sp 7 6 55CFAA CT2: Tyrosine metabolism
Organism: Bacillus sp 7 6 55CFAA CT2
4 reactions and 9 genes.

- NAD+ + Prephenate -> 3-(4-hydroxyphenyl)pyruvate + CO2 + NADH in the cytosol. prephenate dehydrogenase (EC 1.3.1.12), encoded by HMPREF1014_RS14695.
- 3-(4-hydroxyphenyl)pyruvate + O2 -> CO2 + homogentisate in the cytosol. 4-Hydroxyphenylpyruvate:Oxygen Oxidoreductase (EC 1.13.11.27), encoded by HMPREF1014_RS26990.
- 2-Oxoglutarate + L-tyrosine <-> 3-(4-hydroxyphenyl)pyruvate + L-glutamate in the cytosol. Tyrosine Transaminase (EC 2.6.1.1, 2.6.1.5, 2.6.1.57, 2.6.1.9), encoded by (HMPREF1014_RS30835 or HMPREF1014_RS15240 or HMPREF1014_RS19680 or HMPREF1014_RS09985 or HMPREF1014_RS05685) or HMPREF1014_RS19680 or ((HMPREF1014_RS19540 or HMPREF1014_RS14700) and (HMPREF1014_RS19540 or HMPREF1014_RS14700)).
- NADP+ + Prephenate -> 3-(4-hydroxyphenyl)pyruvate + CO2 + NADPH in the cytosol. PrephenateNADP+ oxidoreductase(decarboxylating) (EC 1.3.1.13), encoded by HMPREF1014_RS14695.